Phosphotransferase system (PTS) - Bacterioplanes sanyensis
KEGG pathway bsan02060
Organism: Bacterioplanes sanyensis (Prokaryotes > Bacteria > other Gammaproteobacteria > Bacterioplanes)
Genes are placed on KEGG's reference pathway by orthology. The organism may not use every step.
Class: Environmental Information Processing > Membrane transport

[Interactions and regulation (reference wiring, genes placed by orthology)]
- CHH28_03270 [ptsP] activates CHH28_08615 [ptsO] by phosphorylation.
- CHH28_08615 [ptsO] activates ptsN by phosphorylation.
- Nitrogen is linked to ptsN (relation type not given).

[Genes]
- CHH28_03270: phosphoenolpyruvate--protein phosphotransferase [K08484; EC 2.7.3.9]
- CHH28_08615: phosphocarrier protein HPr [K08485]
- ptsN (CHH28_08625): PTS IIA-like nitrogen-regulatory protein PtsN [K02806; EC 2.7.1.-]
